FMN biosynthesis in Fusarium verticillioides 7600

Class: Cofactor biosynthesis. Proteins placed by automatic annotation (unreviewed entries).

Sub-pathway: FMN from riboflavin (ATP route)
Step 1 of 1: riboflavin kinase (EC 2.7.1.26). Genes: FVEG_02041 (W7LUA3), FVEG_05656 (W7MIG4)
  riboflavin + ATP = FMN + ADP + H(+) [RHEA:14357]
